One subsystem of AGORA2 Clostridium pasteurianum BC1, a genome-scale metabolic model of Clostridium pasteurianum BC1, version 2.01: 26 reactions and 23 genes.

1. (R)-2,3-Dihydroxy-3-methylpentanoate:NADP+ oxidoreductase, EC 1.1.1.86
   (R)-2,3-Dihydroxy-3-methylpentanoate + NADP+ <=> (R)-3-Hydroxy-3-methyl-2-oxopentanoate + H+ + NADPH  (cytosol)
   Genes: CLOPA_RS10510

2. (S)-2-Aceto-2-hydroxybutanoate isomerase, EC 1.1.1.86, 5.4.99.3
   (S)-2-Aceto-2-hydroxybutanoate <=> (R)-3-Hydroxy-3-methyl-2-oxopentanoate  (cytosol)
   Genes: CLOPA_RS10510

3. acyl-CoA dehydrogenase (Isobutiryl-CoA), EC 1.3.8.1
   2 isobutyryl-CoA(4-) + O2 => 2 2-Methylprop-2-enoyl-CoA + 2 H2O  (cytosol)
   Genes: CLOPA_RS06765 or CLOPA_RS24365

4. dihydroxy-acid dehydratase (2,3-dihydroxy-3-methylbutanoate), EC 4.2.1.9
   (R)-2,3-Dihydroxy-3-methylbutanoate => 3-methyl-2-oxobutanoate + H2O  (cytosol)
   Genes: CLOPA_RS23020 or CLOPA_RS02390

5. 3-methyl-2-oxobutanoate synthase, EC 2.3.3.13, 4.1.3.12
   3-Carboxy-3-hydroxy-4-methylpentanoate + CoA + H+ <=> 3-methyl-2-oxobutanoate + Acetyl-CoA + H2O  (cytosol)
   Genes: CLOPA_RS18770 or CLOPA_RS08290 or CLOPA_RS16315

6. Valine Transaminase, EC 2.6.1.42, 2.6.1.6
   2-Oxoglutarate + L-valine <=> 3-methyl-2-oxobutanoate + L-glutamate  (cytosol)
   Genes: CLOPA_RS14010 or CLOPA_RS22590

7. Isoleucine Transaminase, EC 2.6.1.42
   2-Oxoglutarate + L-isoleucine <=> 3-methyl-2-oxopentanoate + L-glutamate  (cytosol)
   Genes: CLOPA_RS14010 or CLOPA_RS22590

8. 2-oxoisovalerate dehydrogenase (acylating; 3-methyl-2-oxopentanoate), EC 1.2.1.25
   3-methyl-2-oxopentanoate + CoA + NAD+ => 2-methylbutanoyl-CoA(4-) + CO2 + NADH  (cytosol)

9. (S)-2-methylbutanoyl-CoA:enzyme N6-(dihydrolipoyl)lysine S-(2-methylbutanoyl)transferase, EC 2.3.1.168
   2-methylbutanoyl-CoA(4-) + dihydrolipoamide <=> S-(2-Methylbutanoyl)-dihydrolipoamide + CoA  (cytosol)
   Genes: CLOPA_RS09135

10. 3-methylbutanoyl-CoA:enzyme N6-(dihydrolipoyl)lysine, EC 2.3.1.168
   dihydrolipoamide + Isovaleryl-CoA <=> S-(2-Methylbutanoyl)-dihydrolipoamide + CoA  (cytosol)
   Genes: CLOPA_RS09135

11. (S)-2-methylbutanoyl-CoA:oxygen 2,3-oxidoreductase, EC 1.3.8.1
   2 2-methylbutanoyl-CoA(4-) + O2 => 2 2-methylcrotonoyl-CoA(4-) + 2 H2O  (cytosol)
   Genes: CLOPA_RS24365 or CLOPA_RS06765

12. Leucine Transaminase, EC 2.6.1.42, 2.6.1.6, 2.6.1.67
   2-Oxoglutarate + L-leucine <=> 4-methyl-2-oxopentanoate + L-glutamate  (cytosol)
   Genes: CLOPA_RS14010 or CLOPA_RS22590

13. 2-oxoisovalerate dehydrogenase (acylating; 4-methyl-2-oxopentaoate), EC 1.2.1.25
   4-methyl-2-oxopentanoate + CoA + NAD+ <=> CO2 + Isovaleryl-CoA + NADH  (cytosol)

14. Dihydroxy-acid dehydratase (2,3-dihydroxy-3-methylpentanoate), EC 4.2.1.9
   (R)-2,3-Dihydroxy-3-methylpentanoate => 3-methyl-2-oxopentanoate + H2O  (cytosol)
   Genes: CLOPA_RS23020 or CLOPA_RS02390

15. 2-methylpropanoyl-coa[c]:enzyme N6-(dihydrolipoyl)lysine, EC 2.3.1.168
   dihydrolipoamide + isobutyryl-CoA(4-) <=> S-(2-Methylpropanoyl)-dihydrolipoamide + CoA  (cytosol)
   Genes: CLOPA_RS09135

16. 3-isopropylmalate dehydrogenase (EC 1.1.1.85)
   3-Carboxy-2-hydroxy-4-methylpentanoate + NAD+ <=> 3-Carboxy-4-methyl-2-oxopentanoate + H+ + NADH  (cytosol)
   Genes: CLOPA_RS10525

17. 3-isopropylmalate dehydratase, EC 4.2.1.33
   3-Carboxy-2-hydroxy-4-methylpentanoate <=> 2-Isopropylmaleate + H2O  (cytosol)
   Genes: CLOPA_RS10520 or CLOPA_RS10515 or (CLOPA_RS10515 and CLOPA_RS10520)

18. 2-isopropylmalate hydratase, EC 4.2.1.33
   2-Isopropylmaleate + H2O <=> 3-Carboxy-3-hydroxy-4-methylpentanoate  (cytosol)
   Genes: CLOPA_RS10520 or CLOPA_RS10515 or (CLOPA_RS10520 and CLOPA_RS10515)

19. ketol-acid reductoisomerase (2,3-dihydroxy-3-methylbutanoate), EC 1.1.1.86
   (R)-2,3-Dihydroxy-3-methylbutanoate + NADP+ <=> (S)-2-Acetolactate + H+ + NADPH  (cytosol)
   Genes: CLOPA_RS10510

20. 2-Acetolactate pyruvate-lyase (carboxylating), EC 2.2.1.6
   (S)-2-Acetolactate + Thiamine diphosphate <=> Hydroxy ethyl Thiamin diphosphate + Pyruvate  (cytosol)
   Genes: (CLOPA_RS10505 or CLOPA_RS06175) and CLOPA_RS06180

21. (S)-2-Aceto-2-hydroxybutanoate pyruvate-lyase (carboxylating), EC 2.2.1.6
   2-Oxobutanoate + Hydroxy ethyl Thiamin diphosphate <=> (S)-2-Aceto-2-hydroxybutanoate + Thiamine diphosphate  (cytosol)
   Genes: CLOPA_RS06180 and (CLOPA_RS10505 or CLOPA_RS06175)

22. pyruvatethiamin diphosphate acetaldehydetransferase, EC 2.2.1.6
   H+ + Pyruvate + Thiamine diphosphate => CO2 + Hydroxy ethyl Thiamin diphosphate  (cytosol)
   Genes: CLOPA_RS02470 or (CLOPA_RS06180 and (CLOPA_RS06175 or CLOPA_RS10505))

23. (S)-2-Acetolactate isomerase, EC 5.4.99.3, 1.1.1.86
   (S)-2-Acetolactate <=> 2-Oxo-3-hydroxyisovalerate  (cytosol)
   Genes: CLOPA_RS10510

24. ketol-acid reductoisomerase (2,3-dihydroxy-3-methylbutanoate), EC 1.1.1.86
   (R)-2,3-Dihydroxy-3-methylbutanoate + NADP+ <=> 2-Oxo-3-hydroxyisovalerate + H+ + NADPH  (cytosol)
   Genes: CLOPA_RS10510

25. 2-Methylacetyl-CoA thiolase, EC 2.3.1.16
   2-methylacetoacetyl-CoA(4-) + CoA => Acetyl-CoA + Propanoyl-CoA  (cytosol)
   Genes: CLOPA_RS20675 or CLOPA_RS15425 or CLOPA_RS09920

26. 3-oxoacid CoA-transferase (Succinyl-CoA: acetoacetate), EC 2.8.3.5
   Acetoacetate + Succinyl-CoA <=> Acetoacetyl-CoA + Succinate  (cytosol)
   Genes: CLOPA_RS08390 and CLOPA_RS08385

Genes: CLOPA_RS10510, CLOPA_RS09135, CLOPA_RS18770, CLOPA_RS08290, CLOPA_RS16315, CLOPA_RS06180, CLOPA_RS10505, CLOPA_RS06175, CLOPA_RS02470, CLOPA_RS24365, CLOPA_RS06765, CLOPA_RS23020, CLOPA_RS02390, CLOPA_RS14010, CLOPA_RS22590, CLOPA_RS10525, CLOPA_RS10520, CLOPA_RS10515, CLOPA_RS20675, CLOPA_RS15425, CLOPA_RS09920, CLOPA_RS08390, CLOPA_RS08385

Subsystem: Valine, leucine, and isoleucine metabolism